AMP biosynthesis via de novo pathway in Idiomarina tyrosinivorans

Class: Purine metabolism. Proteins placed by automatic annotation (unreviewed entries).

Sub-pathway: AMP from IMP
Step 1 of 2: adenylosuccinate synthase (EC 6.3.4.4). Genes: purA (CWI84_07740, A0A432ZQS2)
  IMP + L-aspartate + GTP = N(6)-(1,2-dicarboxyethyl)-AMP + GDP + phosphate + 2 H(+) [RHEA:15753]
Step 2 of 2: adenylosuccinate lyase (EC 4.3.2.2). Genes: CWI84_00800 (A0A432ZUJ5)
  (2S)-2-[5-amino-1-(5-phospho-beta-D-ribosyl)imidazole-4-carboxamido]succinate = 5-amino-1-(5-phospho-beta-D-ribosyl)imidazole-4-carboxamide + fumarate [RHEA:23920]
  N(6)-(1,2-dicarboxyethyl)-AMP = fumarate + AMP [RHEA:16853]
